Lipopolysaccharide Biosynthesis / Recycling in Desulfovibrio hydrothermalis AM13 DSM 14728
Subsystem of EMBL GEMs Desulfovibrio hydrothermalis AM13 DSM 14728, a genome-scale metabolic model of Desulfovibrio hydrothermalis AM13 DSM 14728. It holds 69 reactions and 30 genes.
The model file names no subsystems; reactions are grouped by the subsystem or pathway that their identifiers have in BiGG, VMH, KEGG or MetaCyc, so a group may be only a fragment of its pathway.

1. Enterobacterial common antigen transferase (flippase, cytoplasm to periplasm) (ECAtpp)
   Undecaprenyl-diphospho N-acetylglucosamine-N-acetylmannosaminuronate-N-acetamido-4,6-dideoxy-D-galactose [cytosol] => Undecaprenyl-diphospho N-acetylglucosamine-N-acetylmannosaminuronate-N-acetamido-4,6-dideoxy-D-galactose [periplasm]

2. Enterobacterial common antigen polymerase (periplasm) (ECAP1pp)
   2 Undecaprenyl-diphospho N-acetylglucosamine-N-acetylmannosaminuronate-N-acetamido-4,6-dideoxy-D-galactose => (enterobacterial common antigen)x2 undecaprenyl-diphosphate + H+ + Undecaprenyl diphosphate  (periplasm)

3. Enterobacterial common antigen polymerase (periplasm) (ECAP2pp)
   (enterobacterial common antigen)x2 undecaprenyl-diphosphate + Undecaprenyl-diphospho N-acetylglucosamine-N-acetylmannosaminuronate-N-acetamido-4,6-dideoxy-D-galactose => (enterobacterial common antigen)x3 undecaprenyl-diphosphate + H+ + Undecaprenyl diphosphate  (periplasm)

4. Enterobacterial common antigen polymerase (periplasm) (ECAP3pp)
   (enterobacterial common antigen)x3 undecaprenyl-diphosphate + Undecaprenyl-diphospho N-acetylglucosamine-N-acetylmannosaminuronate-N-acetamido-4,6-dideoxy-D-galactose => (enterobacterial common antigen)x4 undecaprenyl-diphosphate + H+ + Undecaprenyl diphosphate  (periplasm)

5. Enterobacterial common antigen (x4) O-antigen ligase (periplasm) (ECA4OALpp)
   Core oligosaccharide lipid A + (enterobacterial common antigen)x4 undecaprenyl-diphosphate => (enterobacterial common antigen)x4 core oligosaccharide lipid A + H+ + Undecaprenyl diphosphate  (periplasm)

6. Enterobacterial common antigen (x4) core oligosaccharide lipid A transport (periplasm to extracellular) (ECA4COLIPAtex)
   (enterobacterial common antigen)x4 core oligosaccharide lipid A [periplasm] => (enterobacterial common antigen)x4 core oligosaccharide lipid A [extracellular space]

7. 3-deoxy -D-manno-octulosonic -acid 8-phosphate synthase (KDOPS), EC 2.5.1.55
   D-Arabinose 5-phosphate + H2O + Phosphoenolpyruvate => 3-Deoxy-D-manno-octulosonate 8-phosphate + Phosphate  (cytosol)
   Genes: WP_015336843.1

8. 3-deoxy-manno-octulosonate-8-phosphatase (KDOPP), EC 3.1.3.45
   H2O + 3-Deoxy-D-manno-octulosonate 8-phosphate => 3-Deoxy-D-manno-2-octulosonate + Phosphate  (cytosol)
   Genes: WP_015336844.1

9. 3-deoxy-manno-octulosonate cytidylyltransferase (KDOCT2), EC 2.7.7.38
   CTP + 3-Deoxy-D-manno-2-octulosonate => CMP-3-deoxy-D-manno-octulosonate + Diphosphate  (cytosol)
   Genes: WP_015336536.1

10. 3-deoxy-D-manno-octulosonic acid transferase (MOAT), EC 2.4.99.12
   CMP-3-deoxy-D-manno-octulosonate + 2,3,2'3'-Tetrakis(beta-hydroxymyristoyl)-D-glucosaminyl-1,6-beta-D-glucosamine 1,4'-bisphosphate => CMP + H+ + KDO-lipid IV(A)  (cytosol)
   Genes: WP_015336537.1

11. 3-deoxy-D-manno-octulosonic acid transferase (MOAT2), EC 2.4.99.13
   CMP-3-deoxy-D-manno-octulosonate + KDO-lipid IV(A) => CMP + H+ + KDO(2)-lipid IV(A)  (cytosol)
   Genes: WP_015336537.1

12. Endotoxin Synthesis (lauroyl transferase) (EDTXS1), EC 2.3.1.241
   Dodecanoyl-ACP (n-C12:0ACP) + KDO(2)-lipid IV(A) => Acyl carrier protein + KDO(2)-lipid IV(A) with laurate  (cytosol)

13. UDP-N-acetylglucosamine acyltransferase (UAGAAT), EC 2.3.1.129
   (R)-3-Hydroxytetradecanoyl-[acyl-carrier protein] + UDP-N-acetyl-D-glucosamine <=> Acyl carrier protein + UDP-3-O-(3-hydroxytetradecanoyl)-N-acetylglucosamine  (cytosol)
   Genes: WP_015334652.1 or (WP_015334652.1 and WP_015335144.1)

14. UDP-2-N-acetylglucose-2,3-diamine acyltransferase (UAGAATN)
   (R)-3-Hydroxytetradecanoyl-[acyl-carrier protein] + UDP-2-N-acetylglucose-2,3-diamine <=> Acyl carrier protein + H+ + UDP-3-N-(3-hydroxytetradecanoyl)-2-N-acetylglucosediamine  (cytosol)
   Genes: WP_015334652.1

15. UDP-3-N-2-N-acetylglucosediamine deacetylase (UHGADAN)
   H2O + UDP-3-N-(3-hydroxytetradecanoyl)-2-N-acetylglucosediamine => Acetate + UDP-3-N-(3-hydroxytetradecanoyl)-glucose-2,3-diamine  (cytosol)

16. UDP-3-N-(3-hydroxymyristoyl)glucosediamine 2-N-acyltransferase (U23GAATN)
   (R)-3-Hydroxytetradecanoyl-[acyl-carrier protein] + UDP-3-N-(3-hydroxytetradecanoyl)-glucose-2,3-diamine => Acyl carrier protein + H+ + UDP-2,3-bis(3-hydroxytetradecanoyl)glucosediamine  (cytosol)
   Genes: WP_015334650.1

17. Lipid A disaccaride synthase (glucosediaminyl) (LPADSSN)
   2,3-Bis(3-hydroxytetradecanoyl)-beta-D-glucosediamine 1-phosphate + UDP-2,3-bis(3-hydroxytetradecanoyl)glucosediamine => H+ + UDP + Lipid A Disaccharide (glucosediaminyl)  (cytosol)
   Genes: WP_015336543.1

18. Tetraacyldisaccharide 4'kinase (glucosediaminyl) (TDSKN)
   ATP + Lipid A Disaccharide (glucosediaminyl) => ADP + H+ + 2,3,2'3'-Tetrakis(beta-hydroxymyristoyl)-D-glucosaminyl-1,6-beta-D-glucosediaminyl 1,4'-bisphosphate  (cytosol)
   Genes: WP_015336379.1

19. 3-deoxy-D-manno-octulosonic acid transferase (glucosediaminyl) (MOATN)
   CMP-3-deoxy-D-manno-octulosonate + 2,3,2'3'-Tetrakis(beta-hydroxymyristoyl)-D-glucosaminyl-1,6-beta-D-glucosediaminyl 1,4'-bisphosphate => CMP + H+ + KDO-lipid IV(A) (glucosediaminyl)  (cytosol)

20. 3-deoxy-D-manno-octulosonic acid transferase (glucosediaminyl) (MOAT2N)
   CMP-3-deoxy-D-manno-octulosonate + KDO-lipid IV(A) (glucosediaminyl) => CMP + H+ + KDO(2)-lipid IV(A) (glucosediaminyl)  (cytosol)

21. Endotoxin Synthesis (lauroyl transferase) (glucosediaminyl) (EDTXS1N)
   Dodecanoyl-ACP (n-C12:0ACP) + KDO(2)-lipid IV(A) (glucosediaminyl) => Acyl carrier protein + KDO(2)-lipid IV(A) with laurate (glucosediaminyl)  (cytosol)

22. Endotoxin Synthesis (myristoyl transferase) (glucosediaminyl) (EDTXS2N)
   Myristoyl-ACP (n-C14:0ACP) + KDO(2)-lipid IV(A) with laurate (glucosediaminyl) => Acyl carrier protein + KDO(2)-lipid (A) (glucosediaminyl)  (cytosol)

23. Heptosyltransferase I (LPS core synthesis) (glucosediaminyl) (HEPT1N)
   ADP-L-glycero-D-manno-heptose + KDO(2)-lipid (A) (glucosediaminyl) => ADP + H+ + Heptosyl-kdo2-lipidA (glucosediaminyl)  (cytosol)
   Genes: WP_015334690.1

24. Heptosyltransferase II (LPS core synthesis) (glucosediaminyl) (HEPT2N)
   ADP-L-glycero-D-manno-heptose + Heptosyl-kdo2-lipidA (glucosediaminyl) => ADP + H+ + Heptosyl-heptosyl-kdo2-lipidA (glucosediaminyl)  (cytosol)
   Genes: WP_015335244.1

25. Glucosyltransferase (LPS core synthesis) (glucosediamine) (glucosyl-(1->4Hep1)-heptosyl-(1->3)-heptosyl-(1->5)-kdo2-lipidA) (GLCTR4N)
   UDPglucose + Heptosyl-heptosyl-kdo2-lipidA (glucosediaminyl) => H+ + UDP + Glucosyl-heptosyl-heptosyl-kdo2-lipidA (glucosediamine)  (cytosol)
   Genes: WP_015335917.1

26. Heptosyltransferase (LPS core synthesis) (glucosediamine) (heptosyl-(1->3Hep2)-glucosyl-(1->4Hep1)-heptosyl-(1->3)-heptosyl-(1->5)-kdo2-lipidA) (HEPT5N)
   ADP-L-glycero-D-manno-heptose + Glucosyl-heptosyl-heptosyl-kdo2-lipidA (glucosediamine) => ADP + H+ + Heptosyl-glucosyl-heptosyl-heptosyl-kdo2-lipidA (glucosediamine)  (cytosol)

27. Geobacter metallireucens modelified lipid A transport via ABC system (periplasm) (GM2LIPAabcpp)
   ATP [cytosol] + H2O [cytosol] + Heptosyl-glucosyl-heptosyl-heptosyl-kdo2-lipidA (glucosediamine) [cytosol] => ADP [cytosol] + H+ [cytosol] + Phosphate [cytosol] + Heptosyl-glucosyl-heptosyl-heptosyl-kdo2-lipidA (glucosediamine) [periplasm]
   Genes: WP_081588405.1

28. 4-amino-4-deoxy-L-arabinotransferase (LPS lipid A modification, periplasmic face of membrane)) (LA4NTGM2pp)
   Undecaprenyl phosphate-4-amino-4-deoxy-L-arabinose + Heptosyl-glucosyl-heptosyl-heptosyl-kdo2-lipidA (glucosediamine) => Undecaprenyl phosphate + 4-Amino-4-deoxy-L-arabinose modified core oligosaccharide lipid A (G. metallireducens, variant 2)  (periplasm)
   Genes: WP_015335522.1

29. G. metallireducens core lipid A transport via ABC system (periplasm to extracellular) (GM2LIPAabctex)
   ATP [cytosol] + H2O [cytosol] + 4-Amino-4-deoxy-L-arabinose modified core oligosaccharide lipid A (G. metallireducens, variant 2) [periplasm] => ADP [cytosol] + H+ [cytosol] + Phosphate [cytosol] + 4-Amino-4-deoxy-L-arabinose modified core oligosaccharide lipid A (G. metallireducens, variant 2) [extracellular space]

30. Undecaprenyl phosphate transport (cytoplasm to periplasm) (UDCPPtppi)
   Undecaprenyl phosphate [periplasm] => Undecaprenyl phosphate [cytosol]

31. UDP-N-2,N-3-di-(3-hydroxyacyl)glucosediamine pyrophosphatase (USHDN)
   H2O + UDP-2,3-bis(3-hydroxytetradecanoyl)glucosediamine => 2 H+ + UMP + 2,3-Bis(3-hydroxytetradecanoyl)-beta-D-glucosediamine 1-phosphate  (cytosol)

32. UDP-3-O-acetylglucosamine deacetylase (UHGADA), EC 3.5.1.108
   H2O + UDP-3-O-(3-hydroxytetradecanoyl)-N-acetylglucosamine => Acetate + UDP-3-O-(3-hydroxytetradecanoyl)-D-glucosamine  (cytosol)
   Genes: WP_015337564.1

33. UDP-3-O-(3-hydroxymyristoyl)glucosamine acyltransferase (U23GAAT), EC 2.3.1.191
   (R)-3-Hydroxytetradecanoyl-[acyl-carrier protein] + UDP-3-O-(3-hydroxytetradecanoyl)-D-glucosamine => Acyl carrier protein + H+ + UDP-2,3-bis(3-hydroxytetradecanoyl)glucosamine  (cytosol)
   Genes: WP_015334650.1 or WP_015335840.1

34. Lipid A disaccaride synthase (LPADSS), EC 2.4.1.182
   2,3-Bis(3-hydroxytetradecanoyl)-beta-D-glucosaminyl 1-phosphate + UDP-2,3-bis(3-hydroxytetradecanoyl)glucosamine => H+ + Lipid A Disaccharide + UDP  (cytosol)
   Genes: WP_015336543.1

35. Tetraacyldisaccharide 4'kinase (TDSK), EC 2.7.1.130
   ATP + Lipid A Disaccharide => ADP + H+ + 2,3,2'3'-Tetrakis(beta-hydroxymyristoyl)-D-glucosaminyl-1,6-beta-D-glucosamine 1,4'-bisphosphate  (cytosol)
   Genes: WP_015336379.1

36. UDP-sugar hydrolase (USHD), EC 3.6.1.54
   H2O + UDP-2,3-bis(3-hydroxytetradecanoyl)glucosamine => 2 H+ + 2,3-Bis(3-hydroxytetradecanoyl)-beta-D-glucosaminyl 1-phosphate + UMP  (cytosol)

37. Endotoxin Synthesis (myristoyl transferase) (EDTXS2), EC 2.3.1.243
   KDO(2)-lipid IV(A) with laurate + Myristoyl-ACP (n-C14:0ACP) => Acyl carrier protein + KDO(2)-lipid (A)  (cytosol)

38. Heptosyltransferase I (LPS core synthesis) (HEPT1), EC 2.4
   ADP-L-glycero-D-manno-heptose + KDO(2)-lipid (A) => ADP + H+ + Heptosyl-kdo2-lipidA  (cytosol)
   Genes: WP_015334690.1

39. Heptosyltransferase II (LPS core synthesis) (HEPT2), EC 2
   ADP-L-glycero-D-manno-heptose + Heptosyl-kdo2-lipidA => ADP + H+ + Heptosyl-heptosyl-kdo2-lipidA  (cytosol)
   Genes: WP_015335244.1 or WP_015337156.1

40. Glucosyltransferase (LPS core synthesis) (glucosyl-(1->4Hep1)-heptosyl-(1->3)-heptosyl-(1->5)-kdo2-lipidA) (GLCTR4)
   Heptosyl-heptosyl-kdo2-lipidA + UDPglucose => H+ + UDP + Glucosyl-heptosyl-heptosyl-kdo2-lipidA  (cytosol)
   Genes: WP_015335917.1

41. Heptosyltransferase (LPS core synthesis) (heptosyl-(1->3Hep2)-glucosyl-(1->4Hep1)-heptosyl-(1->3)-heptosyl-(1->5)-kdo2-lipidA) (HEPT5)
   ADP-L-glycero-D-manno-heptose + Glucosyl-heptosyl-heptosyl-kdo2-lipidA => ADP + H+ + Heptosyl-glucosyl-heptosyl-heptosyl-kdo2-lipidA  (cytosol)

42. Geobacter metallireucens modelified lipid A transport via ABC system (periplasm) (GM1LIPAabcpp)
   ATP [cytosol] + H2O [cytosol] + Heptosyl-glucosyl-heptosyl-heptosyl-kdo2-lipidA [cytosol] => ADP [cytosol] + H+ [cytosol] + Phosphate [cytosol] + Heptosyl-glucosyl-heptosyl-heptosyl-kdo2-lipidA [periplasm]
   Genes: WP_081588405.1

43. 4-amino-4-deoxy-L-arabinotransferase (LPS lipid A modification, periplasmic face of membrane)) (LA4NTGM1pp)
   Undecaprenyl phosphate-4-amino-4-deoxy-L-arabinose + Heptosyl-glucosyl-heptosyl-heptosyl-kdo2-lipidA => Undecaprenyl phosphate + 4-Amino-4-deoxy-L-arabinose modified core oligosaccharide lipid A (G. metallireducens, variant 1)  (periplasm)
   Genes: WP_015335522.1

44. G. metallireducens core lipid A transport via ABC system (periplasm to extracellular) (GM1LIPAabctex)
   ATP [cytosol] + H2O [cytosol] + 4-Amino-4-deoxy-L-arabinose modified core oligosaccharide lipid A (G. metallireducens, variant 1) [periplasm] => ADP [cytosol] + H+ [cytosol] + Phosphate [cytosol] + 4-Amino-4-deoxy-L-arabinose modified core oligosaccharide lipid A (G. metallireducens, variant 1) [extracellular space]

45. LPS heptose kinase I (LPS core synthesis) (HEPK1)
   ATP + Heptosyl-heptosyl-kdo2-lipidA => ADP + H+ + Phospho-heptosyl-heptosyl-kdo2-lipidA  (cytosol)

46. Heptosyltransferase III (LPS core synthesis) (HEPT3)
   ADP-L-glycero-D-manno-heptose + Phospho-heptosyl-heptosyl-kdo2-lipidA => ADP + H+ + Heptosyl-phospho-heptosyl-heptosyl-kdo2-lipidA  (cytosol)
   Genes: WP_015335799.1

47. LPS heptose kinase II (LPS core synthesis) (HEPK2)
   ATP + Heptosyl-phospho-heptosyl-heptosyl-kdo2-lipidA => ADP + H+ + Phospho-heptosyl-phospho-heptosyl-heptosyl-kdo2-lipidA  (cytosol)

48. 3-deoxy-D-manno-octulosonic acid transferase III (LPS core biosynthesis) (MOAT3C)
   CMP-3-deoxy-D-manno-octulosonate + Phospho-heptosyl-phospho-heptosyl-heptosyl-kdo2-lipidA => CMP + H+ + Kdo-phospho-heptosyl-phospho-heptosyl-heptosyl-kdo2-lipidA  (cytosol)

49. Rhamnosyltransferase I (LPS core biosynthesis) (RHAT1)
   DTDP-L-rhamnose + Kdo-phospho-heptosyl-phospho-heptosyl-heptosyl-kdo2-lipidA => DTDP + H+ + Inner core oligosaccharide lipid A (E coli)  (cytosol)

50. Glucosyltransferase I (LPS core synthesis) (GLCTR1)
   Inner core oligosaccharide lipid A (E coli) + UDPglucose => Glucosyl-inner core oligosaccharide lipid A + H+ + UDP  (cytosol)
   Genes: WP_015337507.1

51. Galactosyltransferase I (LPS core synthesis) (GALT1)
   Glucosyl-inner core oligosaccharide lipid A + UDPglucose => Galactosyl-glucosyl-inner core oligosaccharide lipid A + H+ + UDP  (cytosol)

52. Glucosyltransferase II (LPS core synthesis) (GLCTR2)
   Galactosyl-glucosyl-inner core oligosaccharide lipid A + UDPglucose => Glucosyl-galactosyl-glucosyl-inner core oligosaccharide lipid A + H+ + UDP  (cytosol)

53. Glucosyltransferase III (LPS core synthesis) (GLCTR3)
   Glucosyl-galactosyl-glucosyl-inner core oligosaccharide lipid A + UDPglucose => Glucosyl-glucosyl-galactosyl-glucosyl-inner core oligosaccharide lipid A + H+ + UDP  (cytosol)

54. Heptosyltransferase IV (LPS core synthesis) (HEPT4), EC 2.4.1.56
   ADP-L-glycero-D-manno-heptose + Glucosyl-glucosyl-galactosyl-glucosyl-inner core oligosaccharide lipid A => ADP + Core oligosaccharide lipid A + H+  (cytosol)

55. Core oligosaccharide lipid A transport via ABC system (periplasm) (COLIPAabcpp)
   ATP [cytosol] + Core oligosaccharide lipid A [cytosol] + H2O [cytosol] => ADP [cytosol] + H+ [cytosol] + Phosphate [cytosol] + Core oligosaccharide lipid A [periplasm]
   Genes: WP_015335842.1

56. 4-amino-4-deoxy-L-arabinotransferase (LPS lipid A modification, periplasmic face of membrane)) (LA4NTpp)
   Core oligosaccharide lipid A + Undecaprenyl phosphate-4-amino-4-deoxy-L-arabinose => 4-Amino-4-deoxy-L-arabinose modified core oligosaccharide lipid A + Undecaprenyl phosphate  (periplasm)
   Genes: WP_015335565.1

57. Arabinose modified core oligosaccharide lipid A transport via vector (periplasm to extracellular) (ACOLIPAtex)
   4-Amino-4-deoxy-L-arabinose modified core oligosaccharide lipid A [periplasm] => 4-Amino-4-deoxy-L-arabinose modified core oligosaccharide lipid A [extracellular space]

58. Lipid A transport via ABC system (periplasm) (LIPAabcpp)
   ATP [cytosol] + H2O [cytosol] + KDO(2)-lipid (A) [cytosol] => ADP [cytosol] + H+ [cytosol] + Phosphate [cytosol] + KDO(2)-lipid (A) [periplasm]
   Genes: WP_015335842.1 or WP_081588405.1

59. Lipid A transport via vector (periplasm to extracellular) (LIPAtex)
   KDO(2)-lipid (A) [periplasm] => KDO(2)-lipid (A) [extracellular space]

60. Sedoheptulose 7-phosphate isomerase (S7PI), EC 5.3.1.28
   Sedoheptulose 7-phosphate => D-Glycero-D-manno-heptose 7-phosphate  (cytosol)
   Genes: WP_015336554.1

61. D-glycero-D-manno-heptose 7-phosphate kinase (GMHEPK)
   ATP + D-Glycero-D-manno-heptose 7-phosphate => ADP + D-Glycero-D-manno-heptose 1,7-bisphosphate + H+  (cytosol)
   Genes: WP_015335614.1 or WP_015338039.1

62. D-glycero-D-manno-heptose 1,7-bisphosphate phosphatase (GMHEPPA)
   D-Glycero-D-manno-heptose 1,7-bisphosphate + H2O => D-Glycero-D-manno-heptose 1-phosphate + Phosphate  (cytosol)
   Genes: WP_015336532.1

63. D-glycero-D-manno-hepose 1-phosphate adenyltransferase (GMHEPAT), EC 2.7.7.70
   ATP + D-Glycero-D-manno-heptose 1-phosphate + H+ => ADP-D-glycero-D-manno-heptose + Diphosphate  (cytosol)
   Genes: WP_015335614.1 or WP_015338039.1

64. ADP-D-glycero-D-manno-heptose epimerase (AGMHE), EC 5.1.3.20
   ADP-D-glycero-D-manno-heptose => ADP-L-glycero-D-manno-heptose  (cytosol)
   Genes: WP_015336219.1 or WP_015336711.1

65. UDP-N-acetylglucosamine 3-dehydrogenase, NAD-dependent (UACGAMDH)
   NAD+ + UDP-N-acetyl-D-glucosamine <=> H+ + NADH + UDP-2-acetamido-2-deoxy-alpha-D-ribo-hexopyranos-3-ulose  (cytosol)

66. UDP-2-acetamido-2-deoxy-alpha-D-ribo-hexopyranos-3-ulose 3-aminotransferase (UACGAMOAT)
   L-Glutamate + UDP-2-acetamido-2-deoxy-alpha-D-ribo-hexopyranos-3-ulose <=> 2-Oxoglutarate + UDP-2-N-acetylglucose-2,3-diamine  (cytosol)
   Genes: WP_015335847.1

67. UDP-4''-ketopentose:UDP-4-amino-4-deoxy-L-arabinose aminotransferase (UDPKAAT), EC 2.6.1.87
   L-Glutamate + UDP-4-keto-pyranose <=> 2-Oxoglutarate + Uridine 5''-diphospho-{beta}-4-deoxy-4-amino-L-arabinose  (cytosol)
   Genes: WP_015335850.1 or WP_015336201.1

68. UDP-glucuronate C-4'' decarboxylase (UDPGDC), EC 1.1.1.305
   NAD+ + UDP-D-glucuronate => CO2 + NADH + UDP-4-keto-pyranose  (cytosol)

69. Transport (cytoplasm to periplasm) (ULA4Ntppi)
   Undecaprenyl phosphate-4-amino-4-deoxy-L-arabinose [cytosol] => Undecaprenyl phosphate-4-amino-4-deoxy-L-arabinose [periplasm]